# Fluorobenzoate degradation - Thalassospira lucentensis
KEGG pathway tlu00364
Organism: Thalassospira lucentensis (Prokaryotes > Bacteria > Alphaproteobacteria > Thalassospira)
Genes are placed on KEGG's reference pathway by orthology. The organism may not use every step.
Class: Metabolism > Xenobiotics biodegradation and metabolism

[Reactions]
5-Fluoromuconolactone => 2-Maleylacetate. 5-Fluoromuconolactone + H2O <=> 2-Maleylacetate + Hydrofluoric acid (R08120, EC 3.1.1.45). Catalysed by carboxymethylenebutenolidase: R1T41_01230.
4-Fluoromuconolactone => 2-Maleylacetate. 4-Fluoromuconolactone + H2O <=> 2-Maleylacetate + Hydrofluoric acid (R08121, EC 3.1.1.45). Catalysed by carboxymethylenebutenolidase: R1T41_01230.
